Tetrahydrofolate interconversion in Mycolicibacterium wolinskyi

Class: One-carbon metabolism. Proteins placed by automatic annotation (unreviewed entries).

Member: glycine hydroxymethyltransferase (EC 2.1.2.1). Genes: glyA (AFM11_34880, A0A132PCD3), glyA (AFM11_04880, A0A132PTB4), glyA (AFM11_04875, A0A132PTD7)
  (6R)-5,10-methylene-5,6,7,8-tetrahydrofolate + glycine + H2O = (6S)-5,6,7,8-tetrahydrofolate + L-serine [RHEA:15481]
Member: methylenetetrahydrofolate dehydrogenase (NADP(+)) (EC 1.5.1.5); methenyltetrahydrofolate cyclohydrolase (EC 3.5.4.9). Genes: folD (AFM11_02965, A0A132PSF3), folD (AFM11_01810, A0A132PVS6)
  (6R)-5,10-methylene-5,6,7,8-tetrahydrofolate + NADP(+) = (6R)-5,10-methenyltetrahydrofolate + NADPH [RHEA:22812]
  (6R)-5,10-methenyltetrahydrofolate + H2O = (6R)-10-formyltetrahydrofolate + H(+) [RHEA:23700]
